Pantothenate/CoA biosynthesis in Methyloprofundus sp.

Genome GCA_016592635.1 (Gammaproteobacteria); 7 of 13 orthologous groups present.

- PanB, Ketopantoate hydroxymethyltransferase (COG0413; EC 2.1.2.11): methR_P0961 (BCG63265.1, 271 aa)
- PanD, Aspartate 1-decarboxylase (COG0853; EC 4.1.1.11): methR_P0963 (BCG63267.1, 126 aa)
- GadA, Aspartate 1-decarboxylase (COG0076; EC 4.1.1.11): methR_P1237 (BCG63518.1, 468 aa)
- PanC, Pantothenate synthetase (pantoate--beta-alanine ligase, AMP-forming) (COG0414; EC 6.3.2.1): methR_P0962 (BCG63266.1, 283 aa)
- CoaBC, Phosphopantothenoylcysteine synthetase (COG0452; EC 4.1.1.36;EC 6.3.2.5): methR_P3847 (BCG65975.1, 410 aa)
- CoaD, Phosphopantetheine adenylyltransferase (COG0669; EC 2.7.7.3): methR_P2472 (BCG64681.1, 161 aa)
- CoaE, Dephospho-CoA kinase (COG0237; EC 2.7.1.24): methR_P2420 (BCG64631.1, 197 aa)
Not found in this genome: PanE (COG1893), aPPS (COG1701), CoaA (COG1072), PanK (COG5146), PoK (COG1829), CAB4 (COG1019)
